One subsystem of EMBL GEMs Chitinophaga eiseniae DSM 22224, a genome-scale metabolic model of Chitinophaga eiseniae DSM 22224: 42 reactions and 28 genes.
The model file names no subsystems; reactions are grouped by the subsystem or pathway that their identifiers have in BiGG, VMH, KEGG or MetaCyc, so a group may be only a fragment of its pathway.

- Acetaldehyde [extracellular space] ⇌ Acetaldehyde [cytosol]. Acetaldehyde reversible transport, spontaneous (no gene).
- N-Acetylneuraminate [extracellular space] + H+ [extracellular space] → N-Acetylneuraminate [cytosol] + H+ [cytosol]. N-acetylneuraminate proton symport, encoded by WP_078668413.1.
- 2-Oxoglutarate [extracellular space] + H+ [extracellular space] ⇌ 2-Oxoglutarate [cytosol] + H+ [cytosol]. 2 oxoglutarate reversible transport via symport, encoded by WP_078669788.1.
- L-Arginine [extracellular space] + H+ [extracellular space] → L-Arginine [cytosol] + H+ [cytosol]. L arganine reversible transport via proton symport, encoded by WP_078667008.1.
- L-Aspartate [extracellular space] + 2 H+ [extracellular space] → L-Aspartate [cytosol] + 2 H+ [cytosol]. Aspartate transport via proton symport (2 H), encoded by WP_078667009.1.
- L-Aspartate [extracellular space] + 3 H+ [extracellular space] → L-Aspartate [cytosol] + 3 H+ [cytosol]. L-asparate transport via proton symport (3 H), encoded by WP_078671289.1.
- Benzoate [extracellular space] ⇌ Benzoate [cytosol]. Benzoate transport (diffusion), spontaneous (no gene).
- Choline [extracellular space] + H+ [extracellular space] ⇌ Choline [cytosol] + H+ [cytosol]. Choline transport via proton symport, no gene assigned.
- CO2 [extracellular space] ⇌ CO2 [cytosol]. CO2 transporter via diffusion, spontaneous (no gene).
- Deoxyadenosine [extracellular space] + H+ [extracellular space] → Deoxyadenosine [cytosol] + H+ [cytosol]. Deoxyadenosine transport in via proton symport, encoded by WP_078668590.1.
- Deoxycytidine [extracellular space] + H+ [extracellular space] → Deoxycytidine [cytosol] + H+ [cytosol]. Deoxycytidine transport in via proton symport, encoded by WP_078668590.1.
- Deoxyuridine [extracellular space] + H+ [extracellular space] → Deoxyuridine [cytosol] + H+ [cytosol]. Deoxyuridine transport in via proton symport, encoded by WP_078668590.1.
- L-Fucose [extracellular space] + H+ [extracellular space] ⇌ L-Fucose [cytosol] + H+ [cytosol]. L-fucose transport via proton symport, encoded by WP_078668079.1.
- Fumarate [extracellular space] + 2 H+ [extracellular space] → Fumarate [cytosol] + 2 H+ [cytosol]. Fumarate transport via proton symport (2 H), encoded by WP_078667009.1.
- Fumarate [extracellular space] + 3 H+ [extracellular space] → Fumarate [cytosol] + 3 H+ [cytosol]. Fumarate transport via proton symport (3 H), encoded by WP_078671289.1.
- D-Glucose [extracellular space] + H+ [extracellular space] → D-Glucose [cytosol] + H+ [cytosol]. D-glucose transport in via proton symport, encoded by WP_078670193.1.
- D-Glyceraldehyde [extracellular space] ⇌ D-Glyceraldehyde [cytosol]. Glyceraldehyde facilitated diffusion, encoded by WP_078667042.1.
- Glycerol [cytosol] ⇌ Glycerol [extracellular space]. Glycerol transport via channel, encoded by WP_078667042.1.
- Reduced glutathione [extracellular space] → Reduced glutathione [cytosol]. Glutathione transport, no gene assigned.
- Guanine [extracellular space] + H+ [extracellular space] → Guanine [cytosol] + H+ [cytosol]. Guanine reversible transport via proton symport, encoded by WP_078668765.1.
- H2O [extracellular space] ⇌ H2O [cytosol]. H2O transport via diffusion, encoded by WP_078669222.1 (can also be spontaneous).
- Hydrogen sulfide [extracellular space] ⇌ Hydrogen sulfide [cytosol]. H2St, spontaneous (no gene).
- H+ [extracellular space] + Hypoxanthine [extracellular space] → H+ [cytosol] + Hypoxanthine [cytosol]. Hypoxanthine reversible transport via proton symport, encoded by WP_078668765.1.
- H+ [extracellular space] + L-Idonate [extracellular space] ⇌ H+ [cytosol] + L-Idonate [cytosol]. L-idonate transport via proton symport, reversible (EC 3.6.3), encoded by WP_078668875.1.
- H+ [extracellular space] + Potassium [extracellular space] → H+ [cytosol] + Potassium [cytosol]. Potassium reversible transport  via proton symport, encoded by WP_078667458.1 or WP_078668658.1.
- H+ [extracellular space] + Lactose [extracellular space] ⇌ H+ [cytosol] + Lactose [cytosol]. Lactose transport via proton symport, encoded by WP_078670789.1.
- 2 H+ [extracellular space] + L-Malate [extracellular space] → 2 H+ [cytosol] + L-Malate [cytosol]. Malate transport via proton symport (2 H), encoded by WP_078667009.1.
- 3 H+ [extracellular space] + L-Malate [extracellular space] → 3 H+ [cytosol] + L-Malate [cytosol]. Malate transport via proton symport (3 H), encoded by WP_078671289.1.
- Sodium [cytosol] + H+ [extracellular space] → H+ [cytosol] + Sodium [extracellular space]. Sodium proton antiporter  HNA is 11, encoded by WP_078670057.1 or WP_078671024.1 or WP_078672130.1.
- 2 Sodium [cytosol] + 3 H+ [extracellular space] → 3 H+ [cytosol] + 2 Sodium [extracellular space]. Sodium proton antiporter (H:NA is 1.5), encoded by WP_078671767.1.
- Ammonium [extracellular space] ⇌ Ammonium [cytosol]. Ammonia reversible transport, encoded by WP_078669462.1 (can also be spontaneous).
- O2 [extracellular space] ⇌ O2 [cytosol]. O2 transport  diffusion, spontaneous (no gene).
- H+ [extracellular space] + Phosphate [extracellular space] ⇌ H+ [cytosol] + Phosphate [cytosol]. Phosphate reversible transport via symport, encoded by WP_078669167.1.
- H+ [extracellular space] + L-Proline [extracellular space] ⇌ H+ [cytosol] + L-Proline [cytosol]. L proline reversible transport via proton symport, encoded by WP_078668069.1 or WP_078671026.1.
- Sodium [extracellular space] + L-Proline [extracellular space] → Sodium [cytosol] + L-Proline [cytosol]. Na+/Proline-L symporter, encoded by WP_078672476.1 or WP_078672770.1.
- Ornithine [cytosol] + Putrescine [extracellular space] ⇌ Putrescine [cytosol] + Ornithine [extracellular space]. Putrescine/ornithine antiporter, encoded by WP_078667086.1.
- Spermidine [cytosol] + H+ [extracellular space] → H+ [cytosol] + Spermidine [extracellular space]. Spermidine transport out via proton antiport, encoded by WP_078673245.1.
- 2 H+ [extracellular space] + Succinate [extracellular space] → 2 H+ [cytosol] + Succinate [cytosol]. Succinate transport via proton symport (2 H), encoded by WP_078667009.1.
- H+ [extracellular space] + Succinate [extracellular space] ⇌ H+ [cytosol] + Succinate [cytosol]. Succinate transport via proton symport, encoded by WP_078667009.1 or WP_078669788.1.
- 3 H+ [extracellular space] + Succinate [extracellular space] → 3 H+ [cytosol] + Succinate [cytosol]. Succintate transport via proton symport (3 H), encoded by WP_078671289.1.
- Urea [extracellular space] ⇌ Urea [cytosol]. Urea transport via facilitate diffusion, encoded by WP_078667042.1 or WP_078668532.1.
- H+ [extracellular space] + Uridine [extracellular space] → H+ [cytosol] + Uridine [cytosol]. Uridine transport in via proton symport, encoded by WP_078668590.1.

Subsystem: Transport, extracellular